# Biotin metabolism - Methylomagnum ishizawai
KEGG pathway misz00780
Organism: Methylomagnum ishizawai (Prokaryotes > Bacteria > other Gammaproteobacteria > Methylomagnum)
Genes are placed on KEGG's reference pathway by orthology. The organism may not use every step.
Class: Metabolism > Metabolism of cofactors and vitamins

Pimeloyl-ACP biosynthesis, BioC-BioH pathway, malonyl-ACP => pimeloyl-ACP (module M00572, complete in this genome)
Step 1: Malonyl-[acyl-carrier protein] => Malonyl-[acp] methyl ester. S-Adenosyl-L-methionine + Malonyl-[acyl-carrier protein] <=> S-Adenosyl-L-homocysteine + Malonyl-[acp] methyl ester (R09543, EC 2.1.1.197). Catalysed by malonyl-CoA O-methyltransferase: bioC (MishRS11D_04710).
Step 2: Malonyl-[acp] methyl ester => 3-Ketoglutaryl-[acp] methyl ester. Malonyl-[acp] methyl ester + Malonyl-[acyl-carrier protein] <=> 3-Ketoglutaryl-[acp] methyl ester + CO2 + Acyl-carrier protein (R10115, EC 2.3.1.179, 2.3.1.41). Catalysed by 3-oxoacyl-[acyl-carrier-protein] synthase I: fabF (MishRS11D_00310), fabB (MishRS11D_03930); 3-oxoacyl-[acyl-carrier-protein] synthase II: fabF1 (MishRS11D_17520).
Step 3: 3-Ketoglutaryl-[acp] methyl ester => 3-Hydroxyglutaryl-[acp] methyl ester. 3-Ketoglutaryl-[acp] methyl ester + NADPH + H+ <=> 3-Hydroxyglutaryl-[acp] methyl ester + NADP+ (R10116, EC 1.1.1.100). Catalysed by 3-oxoacyl-[acyl-carrier protein] reductase: fabG_1 (MishRS11D_00280), fabG_2 (MishRS11D_17500).
Step 4: 3-Hydroxyglutaryl-[acp] methyl ester => Enoylglutaryl-[acp] methyl ester. 3-Hydroxyglutaryl-[acp] methyl ester <=> Enoylglutaryl-[acp] methyl ester + H2O (R10117, EC 4.2.1.59). Catalysed by 3-hydroxyacyl-[acyl-carrier-protein] dehydratase: fabZ (MishRS11D_16240).
Step 5: Enoylglutaryl-[acp] methyl ester => Glutaryl-[acp] methyl ester. Enoylglutaryl-[acp] methyl ester + NADPH + H+ <=> Glutaryl-[acp] methyl ester + NADP+ (R10118, EC 1.3.1.10). Catalysed by enoyl-[acyl-carrier protein] reductase I: MishRS11D_08180.
Step 6: Glutaryl-[acp] methyl ester => 3-Ketopimeloyl-[acp] methyl ester. Glutaryl-[acp] methyl ester + Malonyl-[acyl-carrier protein] <=> 3-Ketopimeloyl-[acp] methyl ester + CO2 + Acyl-carrier protein (R10119, EC 2.3.1.179, 2.3.1.41). Catalysed by 3-oxoacyl-[acyl-carrier-protein] synthase I: fabF, fabB; 3-oxoacyl-[acyl-carrier-protein] synthase II: fabF1.
Step 7: 3-Ketopimeloyl-[acp] methyl ester => 3-Hydroxypimeloyl-[acp] methyl ester. 3-Ketopimeloyl-[acp] methyl ester + NADPH + H+ <=> 3-Hydroxypimeloyl-[acp] methyl ester + NADP+ (R10120, EC 1.1.1.100). Catalysed by 3-oxoacyl-[acyl-carrier protein] reductase: fabG_1, fabG_2.
Step 8: 3-Hydroxypimeloyl-[acp] methyl ester => Enoylpimeloyl-[acp] methyl ester. 3-Hydroxypimeloyl-[acp] methyl ester <=> Enoylpimeloyl-[acp] methyl ester + H2O (R10121, EC 4.2.1.59). Catalysed by 3-hydroxyacyl-[acyl-carrier-protein] dehydratase: fabZ.
Step 9: Enoylpimeloyl-[acp] methyl ester => Pimeloyl-[acyl-carrier protein] methyl ester. Enoylpimeloyl-[acp] methyl ester + NADPH + H+ <=> Pimeloyl-[acyl-carrier protein] methyl ester + NADP+ (R10122, EC 1.3.1.10). Catalysed by enoyl-[acyl-carrier protein] reductase I: MishRS11D_08180.
Step 10: Pimeloyl-[acyl-carrier protein] methyl ester => Pimeloyl-[acyl-carrier protein]. Pimeloyl-[acyl-carrier protein] methyl ester + H2O <=> Pimeloyl-[acyl-carrier protein] + Methanol (R09725, EC 3.1.1.85). Catalysed by pimeloyl-[acyl-carrier protein] methyl ester esterase: bioH (MishRS11D_04700).

Biotin biosynthesis, pimeloyl-ACP/CoA => biotin (module M00123, complete in this genome)
Step 1: Pimeloyl-[acyl-carrier protein] => 8-Amino-7-oxononanoate. Pimeloyl-[acyl-carrier protein] + L-Alanine <=> 8-Amino-7-oxononanoate + Acyl-carrier protein + CO2 (R10124, EC 2.3.1.47). Catalysed by 8-amino-7-oxononanoate synthase: bioF (MishRS11D_04690).
Step 2: New starting compound: Pimeloyl-CoA => 8-Amino-7-oxononanoate. Pimeloyl-CoA + L-Alanine <=> 8-Amino-7-oxononanoate + CoA + CO2 (R03210, EC 2.3.1.47). Catalysed by 8-amino-7-oxononanoate synthase: bioF.
Step 3: 8-Amino-7-oxononanoate => 7,8-Diaminononanoate. S-Adenosyl-L-methionine + 8-Amino-7-oxononanoate <=> S-Adenosyl-4-methylthio-2-oxobutanoate + 7,8-Diaminononanoate (R03231, EC 2.6.1.62). Catalysed by adenosylmethionine---8-amino-7-oxononanoate aminotransferase: bioA (MishRS11D_02010).
Step 4: 7,8-Diaminononanoate => Dethiobiotin. ATP + 7,8-Diaminononanoate + CO2 <=> ADP + Orthophosphate + Dethiobiotin (R03182, EC 6.3.3.3). Catalysed by dethiobiotin synthetase: bioD (MishRS11D_04730).
Step 5: Dethiobiotin => Biotin. Dethiobiotin + Sulfur donor + 2 S-Adenosyl-L-methionine + 2 e- + 2 H+ <=> Biotin + 2 L-Methionine + 2 5'-Deoxyadenosine (R01078, EC 2.8.1.6). Catalysed by biotin synthase: bioB (MishRS11D_04680).

Further reactions
- 8-Amino-7-(carboxyamino)nonanoate => Dethiobiotin. 8-Amino-7-(carboxyamino)nonanoate + ATP <=> Dethiobiotin + ADP + Orthophosphate (R12934, EC 6.3.3.3). Catalysed by dethiobiotin synthetase: bioD.
- Biotin => Biotinyl-5'-AMP. ATP + Biotin <=> Diphosphate + Biotinyl-5'-AMP (R01074, EC 6.3.4.15). Catalysed by BirA family transcriptional regulator, biotin operon repressor / biotin---[acetyl-CoA-carboxylase] ligase: birA (MishRS11D_22360).
- Biotinyl-5'-AMP => Holo-[carboxylase]. Biotinyl-5'-AMP + Apo-[carboxylase] <=> AMP + Holo-[carboxylase] (R05145, EC 6.3.4.15). Catalysed by BirA family transcriptional regulator, biotin operon repressor / biotin---[acetyl-CoA-carboxylase] ligase: birA.

Modules complete in this genome
- Biotin biosynthesis, pimeloyl-ACP/CoA => biotin (M00123)
- Pimeloyl-ACP biosynthesis, BioC-BioH pathway, malonyl-ACP => pimeloyl-ACP (M00572)
